Organism: Actinoplanes awajinensis subsp. mycoplanecinus. Proteins placed by automatic annotation (unreviewed entries).

Member: 6-carboxytetrahydropterin synthase (EC 4.1.2.50). Genes: ADL15_03135 (A0A0X3VAA6)
  7,8-dihydroneopterin 3'-triphosphate + H2O = 6-carboxy-5,6,7,8-tetrahydropterin + triphosphate + acetaldehyde + 2 H(+) [RHEA:27966]

Pathway: 7-cyano-7-deazaguanine biosynthesis (purine metabolism) in Actinoplanes awajinensis subsp. mycoplanecinus.
